CRISPR-Cas system in Nodosilinea sp. E11

Genome GCF_032813545.1 (Cyanobacteriota); 13 of 46 orthologous groups present.

- Cmr4, CRISPR-Cas system type III CMR-effector complex subunit Cmr4, RAMP superfamily Cas7 group (COG1336): RRF56_RS01685 (WP_317033670.1, 320 aa)
- Cas2, CRISPR/Cas system-associated endoribonuclease Cas2 (COG1343): RRF56_RS01225 (WP_317033587.1, 90 aa), RRF56_RS01640 (WP_317033662.1, 92 aa), RRF56_RS01665 (WP_317033666.1, 97 aa)
- Cas10, CRISPR/Cas system-associated protein Cas10, large subunit of type III CRISPR-Cas systems, contains HD superfamily nuclease domain (COG1353): RRF56_RS01675 (WP_317033668.1, 1095 aa)
- Cmr1, CRISPR-Cas system type III CMR-effector complex subunit Cmr1, RAMP superfamily Cas7 group (COG1367): RRF56_RS01695 (WP_317033672.1, 615 aa)
- Cas4, CRISPR/Cas system-associated exonuclease Cas4, RecB family (COG1468): RRF56_RS01235 (WP_317033589.1, 197 aa), RRF56_RS01670 (WP_317033667.1, 549 aa)
- Cas1, CRISPR-Cas system-associated integrase Cas1 (COG1518): RRF56_RS01230 (WP_317033588.1, 333 aa), RRF56_RS01645 (WP_317033663.1, 657 aa), RRF56_RS01670 (WP_317033667.1, 549 aa)
- Cmr6, CRISPR/Cas system CMR subunit Cmr6, Cas7 group, RAMP superfamily (COG1604): RRF56_RS01695 (WP_317033672.1, 615 aa)
- Cmr3, CRISPR-Cas system type III CMR-effector complex subunit Cmr3, RAMP superfamily Cas5 group (COG1769): RRF56_RS01680 (WP_317033669.1, 387 aa)
- Csa3, CRISPR-associated protein Csa3, CARF domain (COG3415): RRF56_RS00270 (WP_317033418.1, 319 aa), RRF56_RS00530 (WP_317033461.1, 169 aa), RRF56_RS00845 (WP_317033512.1, 73 aa)
- Cas6a, CRISPR/Cas system endoribonuclease Cas6, RAMP superfamily (COG5551): RRF56_RS01245 (WP_317033591.1, 298 aa)
- Cas10d, CRISPR-Cas system type I-D effector complex large subunit Cas10d/Csc3, contains HD superfamily nuclease domain (COG5930): RRF56_RS01265 (WP_317033595.1, 899 aa)
- Csc1gr5, CRISPR-Cas system type I-D effector complex subunit Csc1, RAMP superfamily Cas5 group (COG5947): RRF56_RS01255 (WP_317033593.1, 261 aa)
- Csc2gr7, CRISPR-Cas system type I-D effector complex subunit Csc2, RAMP superfamily Cas7 group (COG5948): RRF56_RS01260 (WP_317033594.1, 335 aa)
Not found in this genome: Cas3 (COG1203), Csm5 (COG1332), Csm3 (COG1337), Csm2 (COG1421), Csx1 (COG1517), Csm4 (COG1567), Cas6 (COG1583), Cas5 (COG1688), Cas7 (COG1857), Cas3 (COG2254), Cmr5 (COG3337), Cas9 (COG3513), Cas7 (COG3649), Csm6 (COG4006), Cas4 (COG4343), Cas12a (COG5931), Cas3f (COG5932), Cas5f (COG5933), Cas6e (COG5934), Cas6f (COG5935), Cas7f (COG5936), Cas8a4 (COG5937), Cas8b1 (COG5938), Cas8b2 (COG5939), Cas8b3 (COG5940), Cas8c (COG5941), Cas8e (COG5942), Cas8f (COG5943), Cas8g1 (COG5944), Csb1gr7 (COG5945), Csb5gr5 (COG5946), Cse2gr11 (COG5949), Csx10gr5 (COG5950)
